Protein biosynthesis > organelle machinery > plastidial ribosome > plastidial ribosome-associated proteins > ribosome biogenesis factor (CGL20)
Digitaria exilis, MapMan bin assignment (PLAZA 5.0)

Identifier: 17.7.2.3.5
Parent bin: Protein biosynthesis > organelle machinery > plastidial ribosome > plastidial ribosome-associated proteins

Genes assigned to this bin (2):
- Dexi1A01G0020450
- Dexi1B01G0019120
